Organism: Setaria italica
Source: MapMan bin assignment (PLAZA 5.0)

Genes assigned to this bin (2):
- Seita.1G228700
- Seita.7G153300

MapMan bin: RNA processing > RNA chaperone activities > RNA chaperone (LA/IRP2)
Identifier: 16.7.3
Parent bin: RNA processing > RNA chaperone activities
